Carbapenem biosynthesis - Mycolicibacterium aichiense
KEGG pathway maic00332
Organism: Mycolicibacterium aichiense (Prokaryotes > Bacteria > Actinomycetota > Mycolicibacterium)
Projected from a reference pathway through KEGG orthologs, so not all of it need apply to this organism.
Class: Metabolism > Biosynthesis of other secondary metabolites

Carbapenems are broad-spectrum beta-lactam antibiotics, which are often considered as the antibiotics of last resort. A naturally occurring carbapenem, thienamycin, was first discovered in Streptomyces cattleya. This diagram shows how a simple carbapenem, carbapenem-3-carboxylate, is synthesized from malonyl-CoA and pyrroline-5-carboxylate. For structurally complex carbapenems, such as thienamycin, olivanic acid, epi-thienamycin and carbapenems of the OA-6129 group, uncertainty remains about the mechanism and timing for the inversion of the C-5 carbapenam bridgehead, the desaturation of the C-2/C-3 bond and the attachment of the C-2 and C-6 side chains.

## Reactions
* L-Glutamate => L-Glutamyl 5-phosphate. ATP + L-Glutamate <=> ADP + L-Glutamyl 5-phosphate (R00239, EC 2.7.2.11). Catalysed by glutamate 5-kinase: proB (MAIC_35920).
* L-Glutamyl 5-phosphate => L-Glutamate 5-semialdehyde. L-Glutamate 5-semialdehyde + Orthophosphate + NADP+ <=> L-Glutamyl 5-phosphate + NADPH + H+ (R03313, EC 1.2.1.41). Catalysed by glutamate-5-semialdehyde dehydrogenase: proA (MAIC_35820).
